Pathway: Carbapenem biosynthesis - Acidovorax sacchari
KEGG pathway asah00332
Organism: Acidovorax sacchari (Prokaryotes > Bacteria > Betaproteobacteria > Acidovorax)
Derived from the reference map by orthology, which does not show that the pathway is active here.
Only part of this genome's gene assignments is listed here.
Class: Metabolism > Biosynthesis of other secondary metabolites

## Reactions
* L-Glutamate => L-Glutamyl 5-phosphate. ATP + L-Glutamate <=> ADP + L-Glutamyl 5-phosphate (R00239, EC 2.7.2.11). Catalysed by glutamate 5-kinase: proB (AVXHC19_37510).
